A KEGG organism pathway
Organism: Tremella mesenterica (Eukaryotes > Fungi > Basidiomycetes > Tremellomycetes)
Derived from the reference map by orthology, which does not show that the pathway is active here.

## Genes
TREMEDRAFT_43869: hypothetical protein [K10956]
TREMEDRAFT_57528: hypothetical protein [K09481]
TREMEDRAFT_28632: hypothetical protein [K07342]
TREMEDRAFT_44911: hypothetical protein [K01551; EC 7.3.2.7, 7.3.-.-]
TREMEDRAFT_74180: hypothetical protein [K28906]
TREMEDRAFT_68137: hypothetical protein [K28907]
TREMEDRAFT_40704: hypothetical protein [K17279]
TREMEDRAFT_16146: hypothetical protein [K13335]
TREMEDRAFT_25343: hypothetical protein [K13336]
TREMEDRAFT_59734: hypothetical protein [K13337]
TREMEDRAFT_72687: hypothetical protein [K13342]
TREMEDRAFT_74315: hypothetical protein [K13342]
TREMEDRAFT_67182: hypothetical protein [K13341]
TREMEDRAFT_30508: hypothetical protein [K13343]
TREMEDRAFT_66886: hypothetical protein [K13344]
TREMEDRAFT_68135: hypothetical protein [K06664; EC 2.3.2.27, 2.3.2.36]
TREMEDRAFT_31565: hypothetical protein [K13346; EC 2.3.2.27]
TREMEDRAFT_67766: hypothetical protein [K13345]
TREMEDRAFT_67430: hypothetical protein [K13338; EC 3.6.4.-]
TREMEDRAFT_43062: hypothetical protein [K13339; EC 3.6.4.-]
TREMEDRAFT_68170: hypothetical protein [K13352]
TREMEDRAFT_70675: hypothetical protein [K17969]
TREMEDRAFT_67302: hypothetical protein [K17970]
TREMEDRAFT_31325: hypothetical protein [K17065; EC 3.6.5.5]
TREMEDRAFT_45398: hypothetical protein [K06030; EC 3.6.5.-]
TREMEDRAFT_73350: hypothetical protein [K17775]
TREMEDRAFT_27383: hypothetical protein [K01897; EC 6.2.1.3]
TREMEDRAFT_28579: hypothetical protein [K01897; EC 6.2.1.3]
TREMEDRAFT_70858: hypothetical protein [K01897; EC 6.2.1.3]
TREMEDRAFT_70504: hypothetical protein [K00232; EC 1.3.3.6]
TREMEDRAFT_45825: hypothetical protein [K14729; EC 4.2.1.-, 1.1.1.-]
TREMEDRAFT_24802: hypothetical protein [K07513; EC 2.3.1.16]
TREMEDRAFT_44294: hypothetical protein [K03781; EC 1.11.1.6]
TREMEDRAFT_70655: hypothetical protein [K13237; EC 1.3.1.124]
TREMEDRAFT_67755: hypothetical protein [K00624; EC 2.3.1.7]
TREMEDRAFT_69087: hypothetical protein [K00624; EC 2.3.1.7]
TREMEDRAFT_70888: hypothetical protein [K00624; EC 2.3.1.7]
TREMEDRAFT_72515: hypothetical protein [K00031; EC 1.1.1.42]
TREMEDRAFT_39324: hypothetical protein [K28998; EC 3.1.1.1]
TREMEDRAFT_57897: hypothetical protein [K01647; EC 2.3.3.1]
TREMEDRAFT_42859: hypothetical protein [K00026; EC 1.1.1.37]
TREMEDRAFT_73330: hypothetical protein [K00026; EC 1.1.1.37]
TREMEDRAFT_42144: hypothetical protein [K01638; EC 2.3.3.9]
TREMEDRAFT_44947: hypothetical protein [K01705; EC 4.2.1.36]
TREMEDRAFT_70725: hypothetical protein [K00486; EC 1.14.13.9]
TREMEDRAFT_28636: hypothetical protein [K00006; EC 1.1.1.8]
TREMEDRAFT_37980: hypothetical protein [K00383; EC 1.8.1.7]
TREMEDRAFT_57346: hypothetical protein [K29001; EC 1.8.5.1, 2.5.1.18]
TREMEDRAFT_58677: hypothetical protein [K06944; EC 3.6.5.-]
TREMEDRAFT_63488: hypothetical protein [K12200]
TREMEDRAFT_32733: hypothetical protein [K15628; EC 7.6.2.4]
TREMEDRAFT_67105: hypothetical protein [K15628; EC 7.6.2.4]
TREMEDRAFT_29248: hypothetical protein [K13354]
TREMEDRAFT_62557: hypothetical protein [K13354]
TREMEDRAFT_67578: hypothetical protein [K13354]
TREMEDRAFT_61237: hypothetical protein [K22138]
TREMEDRAFT_68285: hypothetical protein [K22139]
TREMEDRAFT_41701: hypothetical protein [K05863]

This pathway is Peroxisome - yeast - Tremella mesenterica.
KEGG pathway tms04149
Class: Cellular Processes > Transport and catabolism

Peroxisomes are dynamic organelles essential for fatty acid beta-oxidation and hydrogen peroxide detoxification. Biogenesis occurs via two co-existing pathways. In growth and division, pre-existing peroxisomes import PMPs post-translationally from the cytosol, mainly via the Pex19-Pex3 system (direct pathway). Matrix proteins are imported via PTS1 (receptor Pex5) or PTS2 (Pex7 with co-receptor). Receptors recycle via mono-ubiquitination and the AAA ATPases Pex1/Pex6. Peroxisome elongation and fission are driven by the Pex11 family proteins, Fis1, and Dnm1. In de novo biogenesis (when peroxisomes are absent), certain PMPs insert into the ER (via Sec61 or GET pathway), sort to pre-peroxisomal ER domains, and bud as pre-peroxisomal vesicles (ppVs). Distinct ppV populations fuse to form import-competent peroxisomes. The Pex30 family proteins help regulate ER shaping and ppV formation. Pex11 and Pex30 family proteins also mediate peroxisome-organelle membrane contact sites. The system is highly flexible, allowing rapid adaptation to metabolic needs.
